Propanoate metabolism in unclassified Eggerthellaceae (metagenomic species pangenome msp_1557)
Subsystem of Gut microbiome atlas model msp_1557, a genome-scale metabolic model of unclassified Eggerthellaceae (metagenomic species pangenome msp_1557). It holds 5 reactions.
The model file names no subsystems; reactions are grouped by the subsystem or pathway that their identifiers have in BiGG, VMH, KEGG or MetaCyc, so a group may be only a fragment of its pathway.

1. Propinol adenylate:CoA ligase (AMP-forming) (rxn00675), EC 6.2.1.1, 6.2.1.17
   CoA + Propionyladenylate → AMP + Propionyl-CoA  (cytosol)

2. acetyl-CoA:phosphate acetyltransferase (rxn00670), EC 2.3.1.8
   Phosphate + H+ + Propionyl-CoA ⇌ CoA + Propionyl phosphate  (cytosol)

3. ATP:acetate phosphotransferase (rxn00985), EC 2.7.2.1, 2.7.2.15
   ADP + Propionyl phosphate → ATP + H+ + Propionate  (cytosol)

4. 2-oxobutanoate:ferredoxin 2-oxidoreductase (CoA-propanoylating) (rxn14178), EC 1.2.7.1, 1.2.7.2
   CoA + 2-Oxobutyrate + 2 Oxidizedferredoxin ⇌ CO2 + 2 H+ + Propionyl-CoA + 2 Reducedferredoxin  (cytosol)

5. Propanoate:CoA ligase (AMP-forming) (rxn00986), EC 6.2.1.1, 6.2.1.17
   PPi + Propionyladenylate → ATP + H+ + Propionate  (cytosol)